External stimuli response > light > UV-B light > photoreceptor (UVR8)
Lonicera japonica, MapMan bin assignment (PLAZA 5.0)

Identifier: 26.1.3.1
Parent bin: External stimuli response > light > UV-B light

Genes assigned to this bin (2):
- Lj2A423G50
- Lj2A617T13
